Phosphatidylethanolamine biosynthesis in Microbulbifer donghaiensis

Class: Phospholipid metabolism. Proteins placed by automatic annotation (unreviewed entries).

Sub-pathway: phosphatidylethanolamine from CDP-diacylglycerol
Step 2 of 2: phosphatidylserine decarboxylase (EC 4.1.1.65). Genes: psd (SAMN04487965_2710, A0A1M5EIL2)
  a 1,2-diacyl-sn-glycero-3-phospho-L-serine + H(+) = a 1,2-diacyl-sn-glycero-3-phosphoethanolamine + CO2 [RHEA:20828]
